Organism: Diploscapter pachys. Proteins placed by automatic annotation (unreviewed entries).

Sub-pathway: protoporphyrinogen-IX from coproporphyrinogen-III (AdoMet route)
Step 1 of 1: coproporphyrinogen dehydrogenase (EC 1.3.98.3). Genes: WR25_09698 (A0A2A2K398)
  coproporphyrinogen III + 2 S-adenosyl-L-methionine = protoporphyrinogen IX + 2 5'-deoxyadenosine + 2 L-methionine + 2 CO2 [RHEA:15425]

Not placed at a step:
Other members. Genes: WR25_20140 (A0A2A2M3G8)

Pathway: protoporphyrin-IX biosynthesis (porphyrin-containing compound metabolism) in Diploscapter pachys.
